L-methionine biosynthesis via de novo pathway in Hebeloma cylindrosporum

Class: Amino-acid biosynthesis. Proteins placed by automatic annotation (unreviewed entries).

Sub-pathway: L-homoserine from L-aspartate
Step 2 of 3: aspartate-semialdehyde dehydrogenase (EC 1.2.1.11). Genes: M413DRAFT_69268 (A0A0C2YQN6)
  L-aspartate 4-semialdehyde + phosphate + NADP(+) = 4-phospho-L-aspartate + NADPH + H(+) [RHEA:24284]
Step 3 of 3: homoserine dehydrogenase (EC 1.1.1.3). Genes: M413DRAFT_440520 (A0A0C2YAU6)
  L-homoserine + NADP(+) = L-aspartate 4-semialdehyde + NADPH + H(+) [RHEA:15761]

Not placed at a step:
Other members. Genes: M413DRAFT_23860 (A0A0C3CBA3)
